Tetrapisispora_blattae (Yeast-Species-GEMs, models): Glycerolipid metabolism (part 2 of 3)
Organism: Henningerozyma blattae
331 reactions and 29 genes.

103. PE (1-18:1, 2-16:1) diacylglycerol (1-16:1, 2-18:1) acyltransferase, ER membrane (r_2927), EC 2.3.1.158
   diglyceride (1-16:1, 2-18:1) + phosphatidylethanolamine (1-18:1, 2-16:1) <-> triglyceride (1-16:1, 2-18:1, 3-16:1) + 1-acylglycerophosphoethanolamine (18:1)  (endoplasmic reticulum membrane)
   Genes: LRO1 [I2GV90_TETBL]

104. PC (1-16:0, 2-16:1) diacylglycerol (1-16:1, 2-18:1) acyltransferase, ER membrane (r_2988), EC 2.3.1.158
   diglyceride (1-16:1, 2-18:1) + phosphatidylcholine (1-16:0, 2-16:1) <-> triglyceride (1-16:1, 2-18:1, 3-16:1) + 1-acylglycerophosphocholine (16:0)  (endoplasmic reticulum membrane)
   Genes: LRO1 [I2GV90_TETBL]

105. PC (1-16:1, 2-16:1) diacylglycerol (1-16:1, 2-18:1) acyltransferase, ER membrane (r_2989), EC 2.3.1.158
   diglyceride (1-16:1, 2-18:1) + phosphatidylcholine (1-16:1, 2-16:1) <-> triglyceride (1-16:1, 2-18:1, 3-16:1) + 1-acylglycerophosphocholine (16:1)  (endoplasmic reticulum membrane)
   Genes: LRO1 [I2GV90_TETBL]

106. PC (1-18:1, 2-16:1) diacylglycerol (1-16:1, 2-18:1) acyltransferase, ER membrane (r_2991), EC 2.3.1.158
   diglyceride (1-16:1, 2-18:1) + phosphatidylcholine (1-18:1, 2-16:1) <-> triglyceride (1-16:1, 2-18:1, 3-16:1) + 1-acylglycerophosphocholine (18:1)  (endoplasmic reticulum membrane)
   Genes: LRO1 [I2GV90_TETBL]

107. PC (1-18:1, 2-18:1) diacylglycerol (1-16:1, 2-18:1) acyltransferase, ER membrane (r_2995), EC 2.3.1.158
   diglyceride (1-16:1, 2-18:1) + phosphatidylcholine (1-18:1, 2-18:1) <-> triglyceride (1-16:1, 2-18:1, 3-18:1) + 1-acylglycerophosphocholine (18:1)  (endoplasmic reticulum membrane)
   Genes: LRO1 [I2GV90_TETBL]

108. PE (1-16:0, 2-18:1) diacylglycerol (1-16:1, 2-18:1) acyltransferase, ER membrane (r_2928), EC 2.3.1.158
   diglyceride (1-16:1, 2-18:1) + phosphatidylethanolamine (1-16:0, 2-18:1) <-> triglyceride (1-16:1, 2-18:1, 3-18:1) + 1-acylglycerophosphoethanolamine (16:0)  (endoplasmic reticulum membrane)
   Genes: LRO1 [I2GV90_TETBL]

109. PE (1-16:1, 2-18:1) diacylglycerol (1-16:1, 2-18:1) acyltransferase, ER membrane (r_2929), EC 2.3.1.158
   diglyceride (1-16:1, 2-18:1) + phosphatidylethanolamine (1-16:1, 2-18:1) <-> triglyceride (1-16:1, 2-18:1, 3-18:1) + 1-acylglycerophosphoethanolamine (16:1)  (endoplasmic reticulum membrane)
   Genes: LRO1 [I2GV90_TETBL]

110. PE (1-18:0, 2-18:1) diacylglycerol (1-16:1, 2-18:1) acyltransferase, ER membrane (r_2930), EC 2.3.1.158
   diglyceride (1-16:1, 2-18:1) + phosphatidylethanolamine (1-18:0, 2-18:1) <-> triglyceride (1-16:1, 2-18:1, 3-18:1) + 1-acylglycerophosphoethanolamine (18:0)  (endoplasmic reticulum membrane)
   Genes: LRO1 [I2GV90_TETBL]

111. PE (1-18:1, 2-18:1) diacylglycerol (1-16:1, 2-18:1) acyltransferase, ER membrane (r_2931), EC 2.3.1.158
   diglyceride (1-16:1, 2-18:1) + phosphatidylethanolamine (1-18:1, 2-18:1) <-> triglyceride (1-16:1, 2-18:1, 3-18:1) + 1-acylglycerophosphoethanolamine (18:1)  (endoplasmic reticulum membrane)
   Genes: LRO1 [I2GV90_TETBL]

112. PC (1-16:0, 2-18:1) diacylglycerol (1-16:1, 2-18:1) acyltransferase, ER membrane (r_2992), EC 2.3.1.158
   diglyceride (1-16:1, 2-18:1) + phosphatidylcholine (1-16:0, 2-18:1) <-> triglyceride (1-16:1, 2-18:1, 3-18:1) + 1-acylglycerophosphocholine (16:0)  (endoplasmic reticulum membrane)
   Genes: LRO1 [I2GV90_TETBL]

113. PC (1-16:1, 2-18:1) diacylglycerol (1-16:1, 2-18:1) acyltransferase, ER membrane (r_2993), EC 2.3.1.158
   diglyceride (1-16:1, 2-18:1) + phosphatidylcholine (1-16:1, 2-18:1) <-> triglyceride (1-16:1, 2-18:1, 3-18:1) + 1-acylglycerophosphocholine (16:1)  (endoplasmic reticulum membrane)
   Genes: LRO1 [I2GV90_TETBL]

114. PC (1-18:0, 2-18:1) diacylglycerol (1-16:1, 2-18:1) acyltransferase, ER membrane (r_2994), EC 2.3.1.158
   diglyceride (1-16:1, 2-18:1) + phosphatidylcholine (1-18:0, 2-18:1) <-> triglyceride (1-16:1, 2-18:1, 3-18:1) + 1-acylglycerophosphocholine (18:0)  (endoplasmic reticulum membrane)
   Genes: LRO1 [I2GV90_TETBL]

115. PC (1-18:0, 2-16:1) diacylglycerol (1-18:0, 2-18:1) acyltransferase, ER membrane (r_2998), EC 2.3.1.158
   diglyceride (1-18:0, 2-18:1) + phosphatidylcholine (1-18:0, 2-16:1) <-> triglyceride (1-18:0, 2-18:1, 3-16:1) + 1-acylglycerophosphocholine (18:0)  (endoplasmic reticulum membrane)
   Genes: LRO1 [I2GV90_TETBL]

116. PE (1-16:0, 2-16:1) diacylglycerol (1-18:0, 2-18:1) acyltransferase, ER membrane (r_2932), EC 2.3.1.158
   diglyceride (1-18:0, 2-18:1) + phosphatidylethanolamine (1-16:0, 2-16:1) <-> triglyceride (1-18:0, 2-18:1, 3-16:1) + 1-acylglycerophosphoethanolamine (16:0)  (endoplasmic reticulum membrane)
   Genes: LRO1 [I2GV90_TETBL]

117. PE (1-16:1, 2-16:1) diacylglycerol (1-18:0, 2-18:1) acyltransferase, ER membrane (r_2933), EC 2.3.1.158
   diglyceride (1-18:0, 2-18:1) + phosphatidylethanolamine (1-16:1, 2-16:1) <-> triglyceride (1-18:0, 2-18:1, 3-16:1) + 1-acylglycerophosphoethanolamine (16:1)  (endoplasmic reticulum membrane)
   Genes: LRO1 [I2GV90_TETBL]

118. PE (1-18:0, 2-16:1) diacylglycerol (1-18:0, 2-18:1) acyltransferase, ER membrane (r_2934), EC 2.3.1.158
   diglyceride (1-18:0, 2-18:1) + phosphatidylethanolamine (1-18:0, 2-16:1) <-> triglyceride (1-18:0, 2-18:1, 3-16:1) + 1-acylglycerophosphoethanolamine (18:0)  (endoplasmic reticulum membrane)
   Genes: LRO1 [I2GV90_TETBL]

119. PE (1-18:1, 2-16:1) diacylglycerol (1-18:0, 2-18:1) acyltransferase, ER membrane (r_2935), EC 2.3.1.158
   diglyceride (1-18:0, 2-18:1) + phosphatidylethanolamine (1-18:1, 2-16:1) <-> triglyceride (1-18:0, 2-18:1, 3-16:1) + 1-acylglycerophosphoethanolamine (18:1)  (endoplasmic reticulum membrane)
   Genes: LRO1 [I2GV90_TETBL]

120. PC (1-16:0, 2-16:1) diacylglycerol (1-18:0, 2-18:1) acyltransferase, ER membrane (r_2996), EC 2.3.1.158
   diglyceride (1-18:0, 2-18:1) + phosphatidylcholine (1-16:0, 2-16:1) <-> triglyceride (1-18:0, 2-18:1, 3-16:1) + 1-acylglycerophosphocholine (16:0)  (endoplasmic reticulum membrane)
   Genes: LRO1 [I2GV90_TETBL]

121. PC (1-16:1, 2-16:1) diacylglycerol (1-18:0, 2-18:1) acyltransferase, ER membrane (r_2997), EC 2.3.1.158
   diglyceride (1-18:0, 2-18:1) + phosphatidylcholine (1-16:1, 2-16:1) <-> triglyceride (1-18:0, 2-18:1, 3-16:1) + 1-acylglycerophosphocholine (16:1)  (endoplasmic reticulum membrane)
   Genes: LRO1 [I2GV90_TETBL]

122. PC (1-18:1, 2-16:1) diacylglycerol (1-18:0, 2-18:1) acyltransferase, ER membrane (r_2999), EC 2.3.1.158
   diglyceride (1-18:0, 2-18:1) + phosphatidylcholine (1-18:1, 2-16:1) <-> triglyceride (1-18:0, 2-18:1, 3-16:1) + 1-acylglycerophosphocholine (18:1)  (endoplasmic reticulum membrane)
   Genes: LRO1 [I2GV90_TETBL]

123. PC (1-18:1, 2-18:1) diacylglycerol (1-18:0, 2-18:1) acyltransferase, ER membrane (r_3003), EC 2.3.1.158
   diglyceride (1-18:0, 2-18:1) + phosphatidylcholine (1-18:1, 2-18:1) <-> triglyceride (1-18:0, 2-18:1, 3-18:1) + 1-acylglycerophosphocholine (18:1)  (endoplasmic reticulum membrane)
   Genes: LRO1 [I2GV90_TETBL]

124. PE (1-16:0, 2-18:1) diacylglycerol (1-18:0, 2-18:1) acyltransferase, ER membrane (r_2936), EC 2.3.1.158
   diglyceride (1-18:0, 2-18:1) + phosphatidylethanolamine (1-16:0, 2-18:1) <-> triglyceride (1-18:0, 2-18:1, 3-18:1) + 1-acylglycerophosphoethanolamine (16:0)  (endoplasmic reticulum membrane)
   Genes: LRO1 [I2GV90_TETBL]

125. PE (1-16:1, 2-18:1) diacylglycerol (1-18:0, 2-18:1) acyltransferase, ER membrane (r_2937), EC 2.3.1.158
   diglyceride (1-18:0, 2-18:1) + phosphatidylethanolamine (1-16:1, 2-18:1) <-> triglyceride (1-18:0, 2-18:1, 3-18:1) + 1-acylglycerophosphoethanolamine (16:1)  (endoplasmic reticulum membrane)
   Genes: LRO1 [I2GV90_TETBL]

126. PE (1-18:0, 2-18:1) diacylglycerol (1-18:0, 2-18:1) acyltransferase, ER membrane (r_2938), EC 2.3.1.158
   diglyceride (1-18:0, 2-18:1) + phosphatidylethanolamine (1-18:0, 2-18:1) <-> triglyceride (1-18:0, 2-18:1, 3-18:1) + 1-acylglycerophosphoethanolamine (18:0)  (endoplasmic reticulum membrane)
   Genes: LRO1 [I2GV90_TETBL]

127. PE (1-18:1, 2-18:1) diacylglycerol (1-18:0, 2-18:1) acyltransferase, ER membrane (r_2939), EC 2.3.1.158
   diglyceride (1-18:0, 2-18:1) + phosphatidylethanolamine (1-18:1, 2-18:1) <-> triglyceride (1-18:0, 2-18:1, 3-18:1) + 1-acylglycerophosphoethanolamine (18:1)  (endoplasmic reticulum membrane)
   Genes: LRO1 [I2GV90_TETBL]

128. PC (1-16:0, 2-18:1) diacylglycerol (1-18:0, 2-18:1) acyltransferase, ER membrane (r_3000), EC 2.3.1.158
   diglyceride (1-18:0, 2-18:1) + phosphatidylcholine (1-16:0, 2-18:1) <-> triglyceride (1-18:0, 2-18:1, 3-18:1) + 1-acylglycerophosphocholine (16:0)  (endoplasmic reticulum membrane)
   Genes: LRO1 [I2GV90_TETBL]

129. PC (1-16:1, 2-18:1) diacylglycerol (1-18:0, 2-18:1) acyltransferase, ER membrane (r_3001), EC 2.3.1.158
   diglyceride (1-18:0, 2-18:1) + phosphatidylcholine (1-16:1, 2-18:1) <-> triglyceride (1-18:0, 2-18:1, 3-18:1) + 1-acylglycerophosphocholine (16:1)  (endoplasmic reticulum membrane)
   Genes: LRO1 [I2GV90_TETBL]

130. PC (1-18:0, 2-18:1) diacylglycerol (1-18:0, 2-18:1) acyltransferase, ER membrane (r_3002), EC 2.3.1.158
   diglyceride (1-18:0, 2-18:1) + phosphatidylcholine (1-18:0, 2-18:1) <-> triglyceride (1-18:0, 2-18:1, 3-18:1) + 1-acylglycerophosphocholine (18:0)  (endoplasmic reticulum membrane)
   Genes: LRO1 [I2GV90_TETBL]

131. PC (1-18:0, 2-16:1) diacylglycerol (1-18:1, 2-18:1) acyltransferase, ER membrane (r_3006), EC 2.3.1.158
   diglyceride (1-18:1, 2-18:1) + phosphatidylcholine (1-18:0, 2-16:1) <-> triglyceride (1-18:1, 2-18:1, 3-16:1) + 1-acylglycerophosphocholine (18:0)  (endoplasmic reticulum membrane)
   Genes: LRO1 [I2GV90_TETBL]

132. PE (1-16:0, 2-16:1) diacylglycerol (1-18:1, 2-18:1) acyltransferase, ER membrane (r_2940), EC 2.3.1.158
   diglyceride (1-18:1, 2-18:1) + phosphatidylethanolamine (1-16:0, 2-16:1) <-> triglyceride (1-18:1, 2-18:1, 3-16:1) + 1-acylglycerophosphoethanolamine (16:0)  (endoplasmic reticulum membrane)
   Genes: LRO1 [I2GV90_TETBL]

133. PE (1-16:1, 2-16:1) diacylglycerol (1-18:1, 2-18:1) acyltransferase, ER membrane (r_2941), EC 2.3.1.158
   diglyceride (1-18:1, 2-18:1) + phosphatidylethanolamine (1-16:1, 2-16:1) <-> triglyceride (1-18:1, 2-18:1, 3-16:1) + 1-acylglycerophosphoethanolamine (16:1)  (endoplasmic reticulum membrane)
   Genes: LRO1 [I2GV90_TETBL]

134. PE (1-18:0, 2-16:1) diacylglycerol (1-18:1, 2-18:1) acyltransferase, ER membrane (r_2942), EC 2.3.1.158
   diglyceride (1-18:1, 2-18:1) + phosphatidylethanolamine (1-18:0, 2-16:1) <-> triglyceride (1-18:1, 2-18:1, 3-16:1) + 1-acylglycerophosphoethanolamine (18:0)  (endoplasmic reticulum membrane)
   Genes: LRO1 [I2GV90_TETBL]

135. PE (1-18:1, 2-16:1) diacylglycerol (1-18:1, 2-18:1) acyltransferase, ER membrane (r_2943), EC 2.3.1.158
   diglyceride (1-18:1, 2-18:1) + phosphatidylethanolamine (1-18:1, 2-16:1) <-> triglyceride (1-18:1, 2-18:1, 3-16:1) + 1-acylglycerophosphoethanolamine (18:1)  (endoplasmic reticulum membrane)
   Genes: LRO1 [I2GV90_TETBL]

136. PC (1-16:0, 2-16:1) diacylglycerol (1-18:1, 2-18:1) acyltransferase, ER membrane (r_3004), EC 2.3.1.158
   diglyceride (1-18:1, 2-18:1) + phosphatidylcholine (1-16:0, 2-16:1) <-> triglyceride (1-18:1, 2-18:1, 3-16:1) + 1-acylglycerophosphocholine (16:0)  (endoplasmic reticulum membrane)
   Genes: LRO1 [I2GV90_TETBL]

137. PC (1-16:1, 2-16:1) diacylglycerol (1-18:1, 2-18:1) acyltransferase, ER membrane (r_3005), EC 2.3.1.158
   diglyceride (1-18:1, 2-18:1) + phosphatidylcholine (1-16:1, 2-16:1) <-> triglyceride (1-18:1, 2-18:1, 3-16:1) + 1-acylglycerophosphocholine (16:1)  (endoplasmic reticulum membrane)
   Genes: LRO1 [I2GV90_TETBL]

138. PC (1-18:1, 2-16:1) diacylglycerol (1-18:1, 2-18:1) acyltransferase, ER membrane (r_3007), EC 2.3.1.158
   diglyceride (1-18:1, 2-18:1) + phosphatidylcholine (1-18:1, 2-16:1) <-> triglyceride (1-18:1, 2-18:1, 3-16:1) + 1-acylglycerophosphocholine (18:1)  (endoplasmic reticulum membrane)
   Genes: LRO1 [I2GV90_TETBL]

139. PC (1-18:1, 2-18:1) diacylglycerol (1-18:1, 2-18:1) acyltransferase, ER membrane (r_3011), EC 2.3.1.158
   diglyceride (1-18:1, 2-18:1) + phosphatidylcholine (1-18:1, 2-18:1) <-> triglyceride (1-18:1, 2-18:1, 3-18:1) + 1-acylglycerophosphocholine (18:1)  (endoplasmic reticulum membrane)
   Genes: LRO1 [I2GV90_TETBL]

140. PE (1-16:0, 2-18:1) diacylglycerol (1-18:1, 2-18:1) acyltransferase, ER membrane (r_2944), EC 2.3.1.158
   diglyceride (1-18:1, 2-18:1) + phosphatidylethanolamine (1-16:0, 2-18:1) <-> triglyceride (1-18:1, 2-18:1, 3-18:1) + 1-acylglycerophosphoethanolamine (16:0)  (endoplasmic reticulum membrane)
   Genes: LRO1 [I2GV90_TETBL]

141. PE (1-16:1, 2-18:1) diacylglycerol (1-18:1, 2-18:1) acyltransferase, ER membrane (r_2945), EC 2.3.1.158
   diglyceride (1-18:1, 2-18:1) + phosphatidylethanolamine (1-16:1, 2-18:1) <-> triglyceride (1-18:1, 2-18:1, 3-18:1) + 1-acylglycerophosphoethanolamine (16:1)  (endoplasmic reticulum membrane)
   Genes: LRO1 [I2GV90_TETBL]

142. PE (1-18:0, 2-18:1) diacylglycerol (1-18:1, 2-18:1) acyltransferase, ER membrane (r_2946), EC 2.3.1.158
   diglyceride (1-18:1, 2-18:1) + phosphatidylethanolamine (1-18:0, 2-18:1) <-> triglyceride (1-18:1, 2-18:1, 3-18:1) + 1-acylglycerophosphoethanolamine (18:0)  (endoplasmic reticulum membrane)
   Genes: LRO1 [I2GV90_TETBL]

143. PE (1-18:1, 2-18:1) diacylglycerol (1-18:1, 2-18:1) acyltransferase, ER membrane (r_2947), EC 2.3.1.158
   diglyceride (1-18:1, 2-18:1) + phosphatidylethanolamine (1-18:1, 2-18:1) <-> triglyceride (1-18:1, 2-18:1, 3-18:1) + 1-acylglycerophosphoethanolamine (18:1)  (endoplasmic reticulum membrane)
   Genes: LRO1 [I2GV90_TETBL]

144. PC (1-16:0, 2-18:1) diacylglycerol (1-18:1, 2-18:1) acyltransferase, ER membrane (r_3008), EC 2.3.1.158
   diglyceride (1-18:1, 2-18:1) + phosphatidylcholine (1-16:0, 2-18:1) <-> triglyceride (1-18:1, 2-18:1, 3-18:1) + 1-acylglycerophosphocholine (16:0)  (endoplasmic reticulum membrane)
   Genes: LRO1 [I2GV90_TETBL]

145. PC (1-16:1, 2-18:1) diacylglycerol (1-18:1, 2-18:1) acyltransferase, ER membrane (r_3009), EC 2.3.1.158
   diglyceride (1-18:1, 2-18:1) + phosphatidylcholine (1-16:1, 2-18:1) <-> triglyceride (1-18:1, 2-18:1, 3-18:1) + 1-acylglycerophosphocholine (16:1)  (endoplasmic reticulum membrane)
   Genes: LRO1 [I2GV90_TETBL]

146. PC (1-18:0, 2-18:1) diacylglycerol (1-18:1, 2-18:1) acyltransferase, ER membrane (r_3010), EC 2.3.1.158
   diglyceride (1-18:1, 2-18:1) + phosphatidylcholine (1-18:0, 2-18:1) <-> triglyceride (1-18:1, 2-18:1, 3-18:1) + 1-acylglycerophosphocholine (18:0)  (endoplasmic reticulum membrane)
   Genes: LRO1 [I2GV90_TETBL]

147. diacylglycerol acyltransferase (1-16:0, 2-16:1, 3-18:0), ER membrane (r_2384), EC 2.3.1.20, 2.3.1.22, 2.3.1.26
   stearoyl-CoA + diglyceride (1-16:0, 2-16:1) -> CoA + triglyceride (1-16:0, 2-16:1, 3-18:0)  (endoplasmic reticulum membrane)
   Genes: ARE1 [YCR048W] or ARE2 [I2H6D1_TETBL] or DGA1 [I2H0U8_TETBL]

148. diacylglycerol acyltransferase (1-16:0, 2-16:1, 3-18:1), ER membrane (r_2392), EC 2.3.1.20, 2.3.1.22, 2.3.1.26
   oleoyl-CoA + diglyceride (1-16:0, 2-16:1) -> CoA + triglyceride (1-16:0, 2-16:1, 3-18:1)  (endoplasmic reticulum membrane)
   Genes: ARE1 [YCR048W] or ARE2 [I2H6D1_TETBL] or DGA1 [I2H0U8_TETBL]

149. 1-acyl-sn-glycerol-3-phosphate acyltransferase (1-16:0, 2-18:1), ER membrane (r_2333), EC 2.3.1.23, 2.3.1.51
   oleoyl-CoA + 1-acyl-sn-glycerol 3-phosphate (16:0) -> CoA + phosphatidate (1-16:0, 2-18:1)  (endoplasmic reticulum membrane)
   Genes: SLC1 [I2GWV3_TETBL] or ALE1 [I2GX99_TETBL]

150. PA phosphatase (1-16:0, 2-18:1), ER membrane (r_2345), EC 3.1.3.4
   H2O + phosphatidate (1-16:0, 2-18:1) -> phosphate + diglyceride (1-16:0, 2-18:1)  (endoplasmic reticulum membrane)
   Genes: PAH1 [I2GZJ2_TETBL]

151. diacylglycerol acyltransferase (1-16:0, 2-18:1, 3-16:0), ER membrane (r_2369), EC 2.3.1.20, 2.3.1.22, 2.3.1.26
   palmitoyl-CoA + diglyceride (1-16:0, 2-18:1) -> CoA + triglyceride (1-16:0, 2-18:1, 3-16:0)  (endoplasmic reticulum membrane)
   Genes: ARE1 [YCR048W] or ARE2 [I2H6D1_TETBL] or DGA1 [I2H0U8_TETBL]

152. diacylglycerol acyltransferase (1-16:0, 2-18:1, 3-16:1), ER membrane (r_2377), EC 2.3.1.20, 2.3.1.22, 2.3.1.26
   palmitoleoyl-CoA(4-) + diglyceride (1-16:0, 2-18:1) -> CoA + triglyceride (1-16:0, 2-18:1, 3-16:1)  (endoplasmic reticulum membrane)
   Genes: ARE1 [YCR048W] or ARE2 [I2H6D1_TETBL] or DGA1 [I2H0U8_TETBL]

153. diacylglycerol acyltransferase (1-16:0, 2-18:1, 3-18:0), ER membrane (r_2385), EC 2.3.1.20, 2.3.1.22, 2.3.1.26
   stearoyl-CoA + diglyceride (1-16:0, 2-18:1) -> CoA + triglyceride (1-16:0, 2-18:1, 3-18:0)  (endoplasmic reticulum membrane)
   Genes: ARE1 [YCR048W] or ARE2 [I2H6D1_TETBL] or DGA1 [I2H0U8_TETBL]

154. diacylglycerol acyltransferase (1-16:0, 2-18:1, 3-18:1), ER membrane (r_2393), EC 2.3.1.20, 2.3.1.22, 2.3.1.26
   oleoyl-CoA + diglyceride (1-16:0, 2-18:1) -> CoA + triglyceride (1-16:0, 2-18:1, 3-18:1)  (endoplasmic reticulum membrane)
   Genes: ARE1 [YCR048W] or ARE2 [I2H6D1_TETBL] or DGA1 [I2H0U8_TETBL]

155. glycerol-3-phosphate acyltransferase (16:1), ER membrane (r_2309), EC 2.3.1.15, 2.3.1.42
   palmitoleoyl-CoA(4-) + glycerol 3-phosphate -> CoA + 1-acyl-sn-glycerol 3-phosphate (16:1)  (endoplasmic reticulum membrane)
   Genes: SCT1 [I2H9N7_TETBL] or GPT2 [YKR067W]

156. 1-acyl-sn-glycerol-3-phosphate acyltransferase (1-16:1, 2-16:1), ER membrane (r_2334), EC 2.3.1.23, 2.3.1.51
   palmitoleoyl-CoA(4-) + 1-acyl-sn-glycerol 3-phosphate (16:1) -> CoA + phosphatidate (1-16:1, 2-16:1)  (endoplasmic reticulum membrane)
   Genes: ALE1 [I2GX99_TETBL]

157. PA phosphatase (1-16:1, 2-16:1), ER membrane (r_2346), EC 3.1.3.4
   H2O + phosphatidate (1-16:1, 2-16:1) -> phosphate + diglyceride (1-16:1, 2-16:1)  (endoplasmic reticulum membrane)
   Genes: PAH1 [I2GZJ2_TETBL]

158. diacylglycerol acyltransferase (1-16:1, 2-16:1, 3-16:0), ER membrane (r_2370), EC 2.3.1.20, 2.3.1.22, 2.3.1.26
   palmitoyl-CoA + diglyceride (1-16:1, 2-16:1) -> CoA + triglyceride (1-16:1, 2-16:1, 3-16:0)  (endoplasmic reticulum membrane)
   Genes: ARE1 [YCR048W] or ARE2 [I2H6D1_TETBL] or DGA1 [I2H0U8_TETBL]

159. diacylglycerol acyltransferase (1-16:1, 2-16:1, 3-16:1), ER membrane (r_2378), EC 2.3.1.20, 2.3.1.22, 2.3.1.26
   palmitoleoyl-CoA(4-) + diglyceride (1-16:1, 2-16:1) -> CoA + triglyceride (1-16:1, 2-16:1, 3-16:1)  (endoplasmic reticulum membrane)
   Genes: ARE1 [YCR048W] or ARE2 [I2H6D1_TETBL] or DGA1 [I2H0U8_TETBL]

160. diacylglycerol acyltransferase (1-16:1, 2-16:1, 3-18:0), ER membrane (r_2386), EC 2.3.1.20, 2.3.1.22, 2.3.1.26
   stearoyl-CoA + diglyceride (1-16:1, 2-16:1) -> CoA + triglyceride (1-16:1, 2-16:1, 3-18:0)  (endoplasmic reticulum membrane)
   Genes: ARE1 [YCR048W] or ARE2 [I2H6D1_TETBL] or DGA1 [I2H0U8_TETBL]

161. diacylglycerol acyltransferase (1-16:1, 2-16:1, 3-18:1), ER membrane (r_2394), EC 2.3.1.20, 2.3.1.22, 2.3.1.26
   oleoyl-CoA + diglyceride (1-16:1, 2-16:1) -> CoA + triglyceride (1-16:1, 2-16:1, 3-18:1)  (endoplasmic reticulum membrane)
   Genes: ARE1 [YCR048W] or ARE2 [I2H6D1_TETBL] or DGA1 [I2H0U8_TETBL]

162. 1-acyl-sn-glycerol-3-phosphate acyltransferase (1-16:1, 2-18:1), ER membrane (r_2335), EC 2.3.1.23, 2.3.1.51
   oleoyl-CoA + 1-acyl-sn-glycerol 3-phosphate (16:1) -> CoA + phosphatidate (1-16:1, 2-18:1)  (endoplasmic reticulum membrane)
   Genes: SLC1 [I2GWV3_TETBL] or ALE1 [I2GX99_TETBL]

163. PA phosphatase (1-16:1, 2-18:1), ER membrane (r_2347), EC 3.1.3.4
   H2O + phosphatidate (1-16:1, 2-18:1) -> phosphate + diglyceride (1-16:1, 2-18:1)  (endoplasmic reticulum membrane)
   Genes: PAH1 [I2GZJ2_TETBL]

164. diacylglycerol acyltransferase (1-16:1, 2-18:1, 3-16:0), ER membrane (r_2371), EC 2.3.1.20, 2.3.1.22, 2.3.1.26
   palmitoyl-CoA + diglyceride (1-16:1, 2-18:1) -> CoA + triglyceride (1-16:1, 2-18:1, 3-16:0)  (endoplasmic reticulum membrane)
   Genes: ARE1 [YCR048W] or ARE2 [I2H6D1_TETBL] or DGA1 [I2H0U8_TETBL]

165. diacylglycerol acyltransferase (1-16:1, 2-18:1, 3-16:1), ER membrane (r_2379), EC 2.3.1.20, 2.3.1.22, 2.3.1.26
   palmitoleoyl-CoA(4-) + diglyceride (1-16:1, 2-18:1) -> CoA + triglyceride (1-16:1, 2-18:1, 3-16:1)  (endoplasmic reticulum membrane)
   Genes: ARE1 [YCR048W] or ARE2 [I2H6D1_TETBL] or DGA1 [I2H0U8_TETBL]

166. diacylglycerol acyltransferase (1-16:1, 2-18:1, 3-18:0), ER membrane (r_2387), EC 2.3.1.20, 2.3.1.22, 2.3.1.26
   stearoyl-CoA + diglyceride (1-16:1, 2-18:1) -> CoA + triglyceride (1-16:1, 2-18:1, 3-18:0)  (endoplasmic reticulum membrane)
   Genes: ARE1 [YCR048W] or ARE2 [I2H6D1_TETBL] or DGA1 [I2H0U8_TETBL]

167. diacylglycerol acyltransferase (1-16:1, 2-18:1, 3-18:1), ER membrane (r_2395), EC 2.3.1.20, 2.3.1.22, 2.3.1.26
   oleoyl-CoA + diglyceride (1-16:1, 2-18:1) -> CoA + triglyceride (1-16:1, 2-18:1, 3-18:1)  (endoplasmic reticulum membrane)
   Genes: ARE1 [YCR048W] or ARE2 [I2H6D1_TETBL] or DGA1 [I2H0U8_TETBL]

168. glycerol-3-phosphate acyltransferase (18:0), ER membrane (r_2310), EC 2.3.1.15, 2.3.1.42
   stearoyl-CoA + glycerol 3-phosphate -> CoA + 1-acyl-sn-glycerol 3-phosphate (18:0)  (endoplasmic reticulum membrane)
   Genes: GPT2 [YKR067W]

169. 1-acyl-sn-glycerol-3-phosphate acyltransferase (1-18:0, 2-16:1), ER membrane (r_2336), EC 2.3.1.23, 2.3.1.51
   palmitoleoyl-CoA(4-) + 1-acyl-sn-glycerol 3-phosphate (18:0) -> CoA + phosphatidate (1-18:0, 2-16:1)  (endoplasmic reticulum membrane)
   Genes: ALE1 [I2GX99_TETBL]

170. PA phosphatase (1-18:0, 2-16:1), ER membrane (r_2348), EC 3.1.3.4
   H2O + phosphatidate (1-18:0, 2-16:1) -> phosphate + diglyceride (1-18:0, 2-16:1)  (endoplasmic reticulum membrane)
   Genes: PAH1 [I2GZJ2_TETBL]

171. diacylglycerol acyltransferase (1-18:0, 2-16:1, 3-16:0), ER membrane (r_2372), EC 2.3.1.20, 2.3.1.22, 2.3.1.26
   palmitoyl-CoA + diglyceride (1-18:0, 2-16:1) -> CoA + triglyceride (1-18:0, 2-16:1, 3-16:0)  (endoplasmic reticulum membrane)
   Genes: ARE1 [YCR048W] or ARE2 [I2H6D1_TETBL] or DGA1 [I2H0U8_TETBL]

172. diacylglycerol acyltransferase (1-18:0, 2-16:1, 3-16:1), ER membrane (r_2380), EC 2.3.1.20, 2.3.1.22, 2.3.1.26
   palmitoleoyl-CoA(4-) + diglyceride (1-18:0, 2-16:1) -> CoA + triglyceride (1-18:0, 2-16:1, 3-16:1)  (endoplasmic reticulum membrane)
   Genes: ARE1 [YCR048W] or ARE2 [I2H6D1_TETBL] or DGA1 [I2H0U8_TETBL]

173. diacylglycerol acyltransferase (1-18:0, 2-16:1, 3-18:0), ER membrane (r_2388), EC 2.3.1.20, 2.3.1.22, 2.3.1.26
   stearoyl-CoA + diglyceride (1-18:0, 2-16:1) -> CoA + triglyceride (1-18:0, 2-16:1, 3-18:0)  (endoplasmic reticulum membrane)
   Genes: ARE1 [YCR048W] or ARE2 [I2H6D1_TETBL] or DGA1 [I2H0U8_TETBL]

174. diacylglycerol acyltransferase (1-18:0, 2-16:1, 3-18:1), ER membrane (r_2396), EC 2.3.1.20, 2.3.1.22, 2.3.1.26
   oleoyl-CoA + diglyceride (1-18:0, 2-16:1) -> CoA + triglyceride (1-18:0, 2-16:1, 3-18:1)  (endoplasmic reticulum membrane)
   Genes: ARE1 [YCR048W] or ARE2 [I2H6D1_TETBL] or DGA1 [I2H0U8_TETBL]

175. 1-acyl-sn-glycerol-3-phosphate acyltransferase (1-18:0, 2-18:1), ER membrane (r_2337), EC 2.3.1.23, 2.3.1.51
   oleoyl-CoA + 1-acyl-sn-glycerol 3-phosphate (18:0) -> CoA + phosphatidate (1-18:0, 2-18:1)  (endoplasmic reticulum membrane)
   Genes: SLC1 [I2GWV3_TETBL] or ALE1 [I2GX99_TETBL]

176. PA phosphatase (1-18:0, 2-18:1), ER membrane (r_2349), EC 3.1.3.4
   H2O + phosphatidate (1-18:0, 2-18:1) -> phosphate + diglyceride (1-18:0, 2-18:1)  (endoplasmic reticulum membrane)
   Genes: PAH1 [I2GZJ2_TETBL]

177. diacylglycerol acyltransferase (1-18:0, 2-18:1, 3-16:0), ER membrane (r_2373), EC 2.3.1.20, 2.3.1.22, 2.3.1.26
   palmitoyl-CoA + diglyceride (1-18:0, 2-18:1) -> CoA + triglyceride (1-18:0, 2-18:1, 3-16:0)  (endoplasmic reticulum membrane)
   Genes: ARE1 [YCR048W] or ARE2 [I2H6D1_TETBL] or DGA1 [I2H0U8_TETBL]

178. diacylglycerol acyltransferase (1-18:0, 2-18:1, 3-16:1), ER membrane (r_2381), EC 2.3.1.20, 2.3.1.22, 2.3.1.26
   palmitoleoyl-CoA(4-) + diglyceride (1-18:0, 2-18:1) -> CoA + triglyceride (1-18:0, 2-18:1, 3-16:1)  (endoplasmic reticulum membrane)
   Genes: ARE1 [YCR048W] or ARE2 [I2H6D1_TETBL] or DGA1 [I2H0U8_TETBL]

179. diacylglycerol acyltransferase (1-18:0, 2-18:1, 3-18:0), ER membrane (r_2389), EC 2.3.1.20, 2.3.1.22, 2.3.1.26
   stearoyl-CoA + diglyceride (1-18:0, 2-18:1) -> CoA + triglyceride (1-18:0, 2-18:1, 3-18:0)  (endoplasmic reticulum membrane)
   Genes: ARE1 [YCR048W] or ARE2 [I2H6D1_TETBL] or DGA1 [I2H0U8_TETBL]

180. diacylglycerol acyltransferase (1-18:0, 2-18:1, 3-18:1), ER membrane (r_2397), EC 2.3.1.20, 2.3.1.22, 2.3.1.26
   oleoyl-CoA + diglyceride (1-18:0, 2-18:1) -> CoA + triglyceride (1-18:0, 2-18:1, 3-18:1)  (endoplasmic reticulum membrane)
   Genes: ARE1 [YCR048W] or ARE2 [I2H6D1_TETBL] or DGA1 [I2H0U8_TETBL]

181. glycerol-3-phosphate acyltransferase (18:1), ER membrane (r_2311), EC 2.3.1.15, 2.3.1.42
   oleoyl-CoA + glycerol 3-phosphate -> CoA + 1-acyl-sn-glycerol 3-phosphate (18:1)  (endoplasmic reticulum membrane)
   Genes: GPT2 [YKR067W]

182. 1-acyl-sn-glycerol-3-phosphate acyltransferase (1-18:1, 2-16:1), ER membrane (r_2338), EC 2.3.1.23, 2.3.1.51
   palmitoleoyl-CoA(4-) + 1-acyl-sn-glycerol 3-phosphate (18:1) -> CoA + phosphatidate (1-18:1, 2-16:1)  (endoplasmic reticulum membrane)
   Genes: ALE1 [I2GX99_TETBL]

183. PA phosphatase (1-18:1, 2-16:1), ER membrane (r_2350), EC 3.1.3.4
   H2O + phosphatidate (1-18:1, 2-16:1) -> phosphate + diglyceride (1-18:1, 2-16:1)  (endoplasmic reticulum membrane)
   Genes: PAH1 [I2GZJ2_TETBL]

184. diacylglycerol acyltransferase (1-18:1, 2-16:1, 3-16:0), ER membrane (r_2374), EC 2.3.1.20, 2.3.1.22, 2.3.1.26
   palmitoyl-CoA + diglyceride (1-18:1, 2-16:1) -> CoA + triglyceride (1-18:1, 2-16:1, 3-16:0)  (endoplasmic reticulum membrane)
   Genes: ARE1 [YCR048W] or ARE2 [I2H6D1_TETBL] or DGA1 [I2H0U8_TETBL]

185. diacylglycerol acyltransferase (1-18:1, 2-16:1, 3-16:1), ER membrane (r_2382), EC 2.3.1.20, 2.3.1.22, 2.3.1.26
   palmitoleoyl-CoA(4-) + diglyceride (1-18:1, 2-16:1) -> CoA + triglyceride (1-18:1, 2-16:1, 3-16:1)  (endoplasmic reticulum membrane)
   Genes: ARE1 [YCR048W] or ARE2 [I2H6D1_TETBL] or DGA1 [I2H0U8_TETBL]

186. diacylglycerol acyltransferase (1-18:1, 2-16:1, 3-18:0), ER membrane (r_2390), EC 2.3.1.20, 2.3.1.22, 2.3.1.26
   stearoyl-CoA + diglyceride (1-18:1, 2-16:1) -> CoA + triglyceride (1-18:1, 2-16:1, 3-18:0)  (endoplasmic reticulum membrane)
   Genes: ARE1 [YCR048W] or ARE2 [I2H6D1_TETBL] or DGA1 [I2H0U8_TETBL]

187. diacylglycerol acyltransferase (1-18:1, 2-16:1, 3-18:1), ER membrane (r_2398), EC 2.3.1.20, 2.3.1.22, 2.3.1.26
   oleoyl-CoA + diglyceride (1-18:1, 2-16:1) -> CoA + triglyceride (1-18:1, 2-16:1, 3-18:1)  (endoplasmic reticulum membrane)
   Genes: ARE1 [YCR048W] or ARE2 [I2H6D1_TETBL] or DGA1 [I2H0U8_TETBL]

188. 1-acyl-sn-glycerol-3-phosphate acyltransferase (1-18:1, 2-18:1), ER membrane (r_2339), EC 2.3.1.23, 2.3.1.51
   oleoyl-CoA + 1-acyl-sn-glycerol 3-phosphate (18:1) -> CoA + phosphatidate (1-18:1, 2-18:1)  (endoplasmic reticulum membrane)
   Genes: SLC1 [I2GWV3_TETBL] or ALE1 [I2GX99_TETBL]

189. PA phosphatase (1-18:1, 2-18:1), ER membrane (r_2351), EC 3.1.3.4
   H2O + phosphatidate (1-18:1, 2-18:1) -> phosphate + diglyceride (1-18:1, 2-18:1)  (endoplasmic reticulum membrane)
   Genes: PAH1 [I2GZJ2_TETBL]

190. diacylglycerol acyltransferase (1-18:1, 2-18:1, 3-16:0), ER membrane (r_2375), EC 2.3.1.20, 2.3.1.22, 2.3.1.26
   palmitoyl-CoA + diglyceride (1-18:1, 2-18:1) -> CoA + triglyceride (1-18:1, 2-18:1, 3-16:0)  (endoplasmic reticulum membrane)
   Genes: ARE1 [YCR048W] or ARE2 [I2H6D1_TETBL] or DGA1 [I2H0U8_TETBL]

191. diacylglycerol acyltransferase (1-18:1, 2-18:1, 3-16:1), ER membrane (r_2383), EC 2.3.1.20, 2.3.1.22, 2.3.1.26
   palmitoleoyl-CoA(4-) + diglyceride (1-18:1, 2-18:1) -> CoA + triglyceride (1-18:1, 2-18:1, 3-16:1)  (endoplasmic reticulum membrane)
   Genes: ARE1 [YCR048W] or ARE2 [I2H6D1_TETBL] or DGA1 [I2H0U8_TETBL]

192. diacylglycerol acyltransferase (1-18:1, 2-18:1, 3-18:0), ER membrane (r_2391), EC 2.3.1.20, 2.3.1.22, 2.3.1.26
   stearoyl-CoA + diglyceride (1-18:1, 2-18:1) -> CoA + triglyceride (1-18:1, 2-18:1, 3-18:0)  (endoplasmic reticulum membrane)
   Genes: ARE1 [YCR048W] or ARE2 [I2H6D1_TETBL] or DGA1 [I2H0U8_TETBL]

193. diacylglycerol acyltransferase (1-18:1, 2-18:1, 3-18:1), ER membrane (r_2399), EC 2.3.1.20, 2.3.1.22, 2.3.1.26
   oleoyl-CoA + diglyceride (1-18:1, 2-18:1) -> CoA + triglyceride (1-18:1, 2-18:1, 3-18:1)  (endoplasmic reticulum membrane)
   Genes: ARE1 [YCR048W] or ARE2 [I2H6D1_TETBL] or DGA1 [I2H0U8_TETBL]

194. dihydroxyacetone phosphate acyltransferase (16:0), ER membrane (r_2312), EC 2.3.1.15, 2.3.1.42
   palmitoyl-CoA + dihydroxyacetone phosphate -> CoA + acylglycerone phosphate (16:0)  (endoplasmic reticulum membrane)
   Genes: SCT1 [I2H9N7_TETBL] or GPT2 [YKR067W]

195. dihydroxyacetone phosphate acyltransferase (16:1), ER membrane (r_2313), EC 2.3.1.15, 2.3.1.42
   palmitoleoyl-CoA(4-) + dihydroxyacetone phosphate -> CoA + acylglycerone phosphate (16:1)  (endoplasmic reticulum membrane)
   Genes: SCT1 [I2H9N7_TETBL] or GPT2 [YKR067W]

196. dihydroxyacetone phosphate acyltransferase (18:0), ER membrane (r_2314), EC 2.3.1.15, 2.3.1.42
   stearoyl-CoA + dihydroxyacetone phosphate -> CoA + acylglycerone phosphate (18:0)  (endoplasmic reticulum membrane)
   Genes: GPT2 [YKR067W]

197. dihydroxyacetone phosphate acyltransferase (18:1), ER membrane (r_2315), EC 2.3.1.15, 2.3.1.42
   oleoyl-CoA + dihydroxyacetone phosphate -> CoA + acylglycerone phosphate (18:1)  (endoplasmic reticulum membrane)
   Genes: GPT2 [YKR067W]

198. glycerol-3-phosphate acyltransferase (16:0), lipid particle (r_2316), EC 2.3.1.15, 2.3.1.42
   glycerol 3-phosphate + palmitoyl-CoA -> CoA + 1-acyl-sn-glycerol 3-phosphate (16:0)  (lipid particle)
   Genes: GPT2 [YKR067W]

199. 1-acyl-sn-glycerol-3-phosphate acyltransferase (1-16:0, 2-18:1), lipid particle (r_2340), EC 2.3.1.51, 3.1.1.3
   oleoyl-CoA + 1-acyl-sn-glycerol 3-phosphate (16:0) -> CoA + phosphatidate (1-16:0, 2-18:1)  (lipid particle)
   Genes: SLC1 [I2GWV3_TETBL] or TGL4 [I2H8W8_TETBL] or TGL5 [YOR081C]

200. glycerol-3-phosphate acyltransferase (16:1), lipid particle (r_2317), EC 2.3.1.15, 2.3.1.42
   glycerol 3-phosphate + palmitoleoyl-CoA(4-) -> CoA + 1-acyl-sn-glycerol 3-phosphate (16:1)  (lipid particle)
   Genes: GPT2 [YKR067W]

201. 1-acyl-sn-glycerol-3-phosphate acyltransferase (1-16:1, 2-18:1), lipid particle (r_2341), EC 2.3.1.51, 3.1.1.3
   oleoyl-CoA + 1-acyl-sn-glycerol 3-phosphate (16:1) -> CoA + phosphatidate (1-16:1, 2-18:1)  (lipid particle)
   Genes: SLC1 [I2GWV3_TETBL] or TGL4 [I2H8W8_TETBL] or TGL5 [YOR081C]

202. glycerol-3-phosphate acyltransferase (18:0), lipid particle (r_2318), EC 2.3.1.15, 2.3.1.42
   glycerol 3-phosphate + stearoyl-CoA -> CoA + 1-acyl-sn-glycerol 3-phosphate (18:0)  (lipid particle)
   Genes: GPT2 [YKR067W]

203. 1-acyl-sn-glycerol-3-phosphate acyltransferase (1-18:0, 2-18:1), lipid particle (r_2342), EC 2.3.1.51, 3.1.1.3
   oleoyl-CoA + 1-acyl-sn-glycerol 3-phosphate (18:0) -> CoA + phosphatidate (1-18:0, 2-18:1)  (lipid particle)
   Genes: SLC1 [I2GWV3_TETBL] or TGL4 [I2H8W8_TETBL] or TGL5 [YOR081C]

204. glycerol-3-phosphate acyltransferase (18:1), lipid particle (r_2319), EC 2.3.1.15, 2.3.1.42
   glycerol 3-phosphate + oleoyl-CoA -> CoA + 1-acyl-sn-glycerol 3-phosphate (18:1)  (lipid particle)
   Genes: GPT2 [YKR067W]

205. 1-acyl-sn-glycerol-3-phosphate acyltransferase (1-18:1, 2-18:1), lipid particle (r_2343), EC 2.3.1.51, 3.1.1.3
   oleoyl-CoA + 1-acyl-sn-glycerol 3-phosphate (18:1) -> CoA + phosphatidate (1-18:1, 2-18:1)  (lipid particle)
   Genes: SLC1 [I2GWV3_TETBL] or TGL4 [I2H8W8_TETBL] or TGL5 [YOR081C]